A KEGG organism pathway
Organism: Oncorhynchus gorbuscha (pink salmon) (Eukaryotes > Animals > Fishes > other Teleostei)
Projected from a reference pathway through KEGG orthologs, so not all of it need apply to this organism.

[Genes]
123992728: replication protein A 70 kDa DNA-binding subunit-like isoform X1 [K07466]
pold3 (123993726): DNA polymerase delta subunit 3 isoform X1 [K03504]
rfc3 (123995226): LOW QUALITY PROTEIN: replication factor C subunit 3 [K10756]
123995620: single-stranded DNA-binding protein, mitochondrial-like isoform X1 [K03111]
123996933: replication factor C subunit 4-like isoform X1 [K10755]
123997576: replication protein A 32 kDa subunit-like [K10739]
pold4 (124002035): LOW QUALITY PROTEIN: DNA polymerase delta subunit 4 [K03505]
rpa2 (124004844): replication protein A 32 kDa subunit [K10739]
124005678: replication protein A 70 kDa DNA-binding subunit-like isoform X1 [K07466]
lig1 (124009810): LOW QUALITY PROTEIN: DNA ligase 1 [K10747; EC 6.5.1.1, 6.5.1.6, 6.5.1.7]
rfc2 (124011721): replication factor C subunit 2 isoform X1 [K10755]
124012654: replication protein A 14 kDa subunit-like [K10740]
124013788: single-stranded DNA-binding protein, mitochondrial-like [K03111]
rfc1 (124024854): replication factor C subunit 1 isoform X1 [K10754]
124026226: DNA polymerase delta catalytic subunit-like [K02327; EC 2.7.7.7]
124027425: LOW QUALITY PROTEIN: replication factor C subunit 1-like [K10754]
124028086: LOW QUALITY PROTEIN: DNA polymerase delta catalytic subunit-like [K02327; EC 2.7.7.7]
124030766: LOW QUALITY PROTEIN: DNA polymerase delta subunit 2-like [K02328]
msh3 (124034012): DNA mismatch repair protein Msh3 isoform X1 [K08736]
124034195: proliferating cell nuclear antigen [K04802]
124036453: proliferating cell nuclear antigen-like [K04802]
pold2 (124036538): DNA polymerase delta subunit 2 [K02328]
124036588: replication factor C subunit 5-like [K10756]
124037786: replication factor C subunit 4-like [K10755]
msh2 (124040051): DNA mismatch repair protein Msh2 [K08735]
124040197: LOW QUALITY PROTEIN: mismatch repair endonuclease PMS2-like [K10858]
msh6 (124040307): DNA mismatch repair protein Msh6 [K08737]
exo1 (124041293): exonuclease 1 [K10746; EC 3.1.-.-]
mlh1 (124041456): DNA mismatch repair protein Mlh1 [K08734]
124043343: replication protein A 14 kDa subunit-like [K10740]
mlh3 (124046463): DNA mismatch repair protein Mlh3 isoform X1 [K08739]

The pathway described above: Mismatch repair - Oncorhynchus gorbuscha (pink salmon)
KEGG pathway ogo03430
Class: Genetic Information Processing > Replication and repair

DNA mismatch repair (MMR) is a highly conserved biological pathway that plays a key role in maintaining genomic stability. MMR corrects DNA mismatches generated during DNA replication, thereby preventing mutations from becoming permanent in dividing cells. MMR also suppresses homologous recombination and was recently shown to play a role in DNA damage signaling. Defects in MMR are associated with genome-wide instability, predisposition to certain types of cancer including HNPCC, resistance to certain chemotherapeutic agents, and abnormalities in meiosis and sterility in mammalian systems. The Escherichia coli MMR pathway has been extensively studied and is well characterized. In E. coli, the mismatch-activated MutS-MutL-ATP complex licenses MutH to incise the nearest unmethylated GATC sequence. UvrD and an exonuclease generate a gap. This gap is filled by pol III and DNA ligase. The GATC sites are then methylated by Dam. Several human MMR proteins have been identified based on their homology to E. coli MMR proteins. These include human homologs of MutS and MutL. Although E. coli MutS and MutL proteins are homodimers, human MutS and MutL homologs are heterodimers. The role of hemimethylated dGATC sites as a signal for strand discrimination is not conserved from E. coli to human. Human MMR is presumed to be nick-directed in vivo, and is thought to discriminate daughter and template strands using a strand-specific nick.
